Organism: Davidia involucrata
Source: MapMan bin assignment (PLAZA 5.0)

Cysteine desulfurase (1):
Dinv23067

Scaffold protein (3):
Dinv20646 Dinv20650 Dinv38581

Frataxin (2):
Dinv02570, Dinv13856

Factor (2):
Dinv10689, Dinv38784

Adrenodoxin (2):
Dinv37842, Dinv20400

Adrenodoxin oxidoreductase (2):
Dinv41630, Dinv36669

MapMan bin: Coenzyme metabolism > iron-sulfur cluster assembly machinery > mitochondrial ISC system > assembly phase
Identifier: 7.11.2.1
Parent bin: Coenzyme metabolism > iron-sulfur cluster assembly machinery > mitochondrial ISC system
Child terms with annotated genes: Coenzyme metabolism > iron-sulfur cluster assembly machinery > mitochondrial ISC system > assembly phase > cysteine desulfurase (NFS1) (1); Coenzyme metabolism > iron-sulfur cluster assembly machinery > mitochondrial ISC system > assembly phase > scaffold protein (ISU) (3); Coenzyme metabolism > iron-sulfur cluster assembly machinery > mitochondrial ISC system > assembly phase > frataxin (2); Coenzyme metabolism > iron-sulfur cluster assembly machinery > mitochondrial ISC system > assembly phase > assembly factor (ISD11) (2); Coenzyme metabolism > iron-sulfur cluster assembly machinery > mitochondrial ISC system > assembly phase > adrenodoxin (2); Coenzyme metabolism > iron-sulfur cluster assembly machinery > mitochondrial ISC system > assembly phase > adrenodoxin oxidoreductase (2)
